Organism: Solanum tuberosum
Source: PotatoCyc_SGN Gramene table (computationally predicted pathway/genome database)
The source copy stores no step order; order and directions below are inferred from shared metabolites.

Reactions in order:
1. L-serine + a tetrahydrofolate <=> glycine + a 5,10-methylenetetrahydrofolate + H2O (EC 2.1.2.1)
   enzyme: GLYCINE HYDROXYMETHYLTRANSFERASE, encoded by SGNU281125, SGNU279960, SGNU288632, SGNU270808, SGNU294133, SGNU290965, SGNU287947, SGNU294373, SGNU273006, SGNU287946
2. 2-oxoglutarate + glycine <=> L-glutamate + glyoxylate (EC 2.6.1.4)
   enzyme: glyoxylate aminotransferase, encoded by SGNU268680, SGNU268681

Genes (12): SGNU281125, SGNU279960, SGNU288632, SGNU270808, SGNU294133, SGNU290965, SGNU287947, SGNU294373, SGNU273006, SGNU287946, SGNU268680, SGNU268681

Pathway name: superpathway of serine and glycine biosynthesis II

Identifier: SERGLYSII-PWY
